# Protein homeostasis > proteolysis > metallopeptidase activities > FtsH endopeptidase activities > FtsH mitochondrial protease complexes > component FtsH4/11

Organism: Phyllostachys edulis
Source: MapMan bin assignment (PLAZA 5.0)

Genes assigned to this bin (5):
PH02Gene19994, PH02Gene33470, PH02Gene24670, PH02Gene34743, PH02Gene22184

Identifier: 19.4.5.8.1.1
Parent bin: Protein homeostasis > proteolysis > metallopeptidase activities > FtsH endopeptidase activities > FtsH mitochondrial protease complexes
